One subsystem of AGORA2 Klebsiella pneumoniae CHS222, a genome-scale metabolic model of Klebsiella pneumoniae CHS222, version 2.01: 191 reactions and 31 genes (part 1 of 2).
Reactions are grouped by the subsystem they have in other AGORA2 strains.

reaction | equation | compartment | EC | gene rule | PMID
14-methyl-hexa-decanoyl-ACP[acyl-carrier-protein] transferase | 14-methyl-hexa-decanoyl-ACP + CoA <-> acyl carrier protein + fa12coa,Anteiso-C17:0 CoA Anteisoheptadecanoyl-CoA | cytoplasm | 2.3.1.180 | Klebsiella_pneumoniae_CHS222__.RAST.CDS.4694 or Klebsiella_pneumoniae_CHS222__.RAST.CDS.5211 or Klebsiella_pneumoniae_CHS222__.RAST.CDS.803 | -
2-methylbutanoyl-CoA[acyl-carrier-protein] transferase | 2-methylbutanoyl-CoA(4-) + acyl carrier protein <-> 2-methylbutanoyl-ACP,2-methylbutyryl-ACP + CoA | cytoplasm | 2.3.1.180 | Klebsiella_pneumoniae_CHS222__.RAST.CDS.803 or Klebsiella_pneumoniae_CHS222__.RAST.CDS.4694 or Klebsiella_pneumoniae_CHS222__.RAST.CDS.5211 | -
12-methyl-tetra-decanoyl-ACP[acyl-carrier-protein] transferase | 12-methyl-tetra-decanoyl-ACP + CoA <-> acyl carrier protein + fa4coa,Anteiso-C15:0 CoA Anteisopentadecanoyl-CoA | cytoplasm | 2.3.1.180 | Klebsiella_pneumoniae_CHS222__.RAST.CDS.803 or Klebsiella_pneumoniae_CHS222__.RAST.CDS.5211 or Klebsiella_pneumoniae_CHS222__.RAST.CDS.4694 | -
2-methylpropionyl-CoA[acyl-carrier-protein] transferase | acyl carrier protein + isobutyryl-CoA(4-) <-> 2-methylpropionyl-ACP,isobutyryl-ACP + CoA | cytoplasm | 2.3.1.180 | Klebsiella_pneumoniae_CHS222__.RAST.CDS.803 or Klebsiella_pneumoniae_CHS222__.RAST.CDS.5211 or Klebsiella_pneumoniae_CHS222__.RAST.CDS.4694 | -
14-methyl-pentadecanoyl-ACP[acyl-carrier-protein] transferase | 14-methyl-pentadecanoyl-ACP + CoA <-> acyl carrier protein + fa6coa,Iso-C16:0 CoA Isohexadecanoyl-CoA | cytoplasm | 2.3.1.180 | Klebsiella_pneumoniae_CHS222__.RAST.CDS.4694 or Klebsiella_pneumoniae_CHS222__.RAST.CDS.5211 or Klebsiella_pneumoniae_CHS222__.RAST.CDS.803 | -
15-methyl-hexa-decanoyl-ACP[acyl-carrier-protein] transferase | 15-methyl-hexa-decanoyl-ACP + CoA <-> acyl carrier protein + fa11coa, Iso-C17:0 CoA Isoheptadecanoyl-CoA | cytoplasm | 2.3.1.180 | Klebsiella_pneumoniae_CHS222__.RAST.CDS.803 or Klebsiella_pneumoniae_CHS222__.RAST.CDS.5211 or Klebsiella_pneumoniae_CHS222__.RAST.CDS.4694 | -
13-methyl-tetra-decanoyl-ACP[acyl-carrier-protein] transferase | 13-methyl-tetra-decanoyl-ACP + CoA <-> acyl carrier protein + fa3coa,Iso-C15:0 CoA Isopentadecanoyl-CoA | cytoplasm | 2.3.1.180 | Klebsiella_pneumoniae_CHS222__.RAST.CDS.803 or Klebsiella_pneumoniae_CHS222__.RAST.CDS.4694 or Klebsiella_pneumoniae_CHS222__.RAST.CDS.5211 | -
12-methyl-tridecanoyl-ACP[acyl-carrier-protein] transferase | 12-methyl-tridecanoyl-ACP + CoA <-> acyl carrier protein + fa1coa,Iso-C14:0 CoA Isotetradecanoyl-CoA | cytoplasm | 2.3.1.180 | Klebsiella_pneumoniae_CHS222__.RAST.CDS.803 or Klebsiella_pneumoniae_CHS222__.RAST.CDS.5211 or Klebsiella_pneumoniae_CHS222__.RAST.CDS.4694 | -
3-methylbutanoyl-CoA[acyl-carrier-protein] transferase | acyl carrier protein + Isovaleryl-CoA <-> 3-methylbutanoyl-ACP,isovaleryl-ACP + CoA | cytoplasm | 2.3.1.180 | Klebsiella_pneumoniae_CHS222__.RAST.CDS.803 or Klebsiella_pneumoniae_CHS222__.RAST.CDS.4694 or Klebsiella_pneumoniae_CHS222__.RAST.CDS.5211 | -
hexadecanoyl-ACP[acyl-carrier-protein] transferase | CoA + Palmitoyl-ACP (n-C16:0ACP) <-> acyl carrier protein + Palmitoyl-CoA (n-C16:0CoA) | cytoplasm | 2.3.1.180 | Klebsiella_pneumoniae_CHS222__.RAST.CDS.803 or Klebsiella_pneumoniae_CHS222__.RAST.CDS.4694 or Klebsiella_pneumoniae_CHS222__.RAST.CDS.5211 | -
stearyl-ACP[acyl-carrier-protein] transferase | CoA + Octadecanoyl-ACP (n-C18:0ACP) <-> acyl carrier protein + Stearoyl-CoA (n-C18:0CoA) | cytoplasm | 2.3.1.180 | Klebsiella_pneumoniae_CHS222__.RAST.CDS.803 or Klebsiella_pneumoniae_CHS222__.RAST.CDS.5211 or Klebsiella_pneumoniae_CHS222__.RAST.CDS.4694 | -
tetradecanoyl-ACP[acyl-carrier-protein] transferase | CoA + Myristoyl-ACP (n-C14:0ACP) <-> acyl carrier protein + Tetradecanoyl-CoA (n-C14:0CoA) | cytoplasm | 2.3.1.180 | Klebsiella_pneumoniae_CHS222__.RAST.CDS.803 or Klebsiella_pneumoniae_CHS222__.RAST.CDS.5211 or Klebsiella_pneumoniae_CHS222__.RAST.CDS.4694 | -
myristoyl-1-acylglycerol-3-phosphate O-acyltransferase | 1-tetradecanoyl-sn-glycerol 3-phosphate + Tetradecanoyl-CoA (n-C14:0CoA) -> CoA + 1,2-ditetradecanoyl-sn-glycerol 3-phosphate | cytoplasm | 2.3.1.51 | Klebsiella_pneumoniae_CHS222__.RAST.CDS.1995 | -
CDP-diacylglycerol synthetase (n-C14:0) | CTP + H+ + 1,2-ditetradecanoyl-sn-glycerol 3-phosphate -> CDP-1,2-ditetradecanoylglycerol + Diphosphate | cytoplasm | 2.7.7.41 | Klebsiella_pneumoniae_CHS222__.RAST.CDS.3647 | -
CDP-Diacylglycerol pyrophostatase (n-C14:0) | CDP-1,2-ditetradecanoylglycerol + H2O -> CMP + 2 H+ + 1,2-ditetradecanoyl-sn-glycerol 3-phosphate | cytoplasm | 3.6.1.26 | Klebsiella_pneumoniae_CHS222__.RAST.CDS.2593 | -
Phosphatidylglycerol synthase (n-C14:0) | CDP-1,2-ditetradecanoylglycerol + Glycerol 3-phosphate -> CMP + H+ + Phosphatidylglycerophosphate (ditetradecanoyl, n-C14:0) | cytoplasm | 2.7.8.5 | Klebsiella_pneumoniae_CHS222__.RAST.CDS.695 | -
phosphatidylglycerol phosphate phosphatase (n-C14:0) | H2O + Phosphatidylglycerophosphate (ditetradecanoyl, n-C14:0) -> Phosphatidylglycerol (ditetradecanoyl, n-C14:0) + phosphate | cytoplasm | 3.1.3.27 | Klebsiella_pneumoniae_CHS222__.RAST.CDS.3839 or Klebsiella_pneumoniae_CHS222__.RAST.CDS.4897 | -
myristoyl-cardiolipin synthase | 2 Phosphatidylglycerol (ditetradecanoyl, n-C14:0) <-> cardiolipin (tetratetradecanoyl, n-C14:0) + Glycerol | cytoplasm | 2.7.8.- | Klebsiella_pneumoniae_CHS222__.RAST.CDS.4373 or Klebsiella_pneumoniae_CHS222__.RAST.CDS.454 | -
palmitoyl-cardiolipin synthase | 2 Phosphatidylglycerol (dihexadecanoyl, n-C16:0) <-> cardiolipin (tetrahexadecanoyl, n-C16:0) + Glycerol | cytoplasm | 2.7.8.- | Klebsiella_pneumoniae_CHS222__.RAST.CDS.4373 or Klebsiella_pneumoniae_CHS222__.RAST.CDS.454 | -
stearoyl-cardiolipin synthase | 2 Phosphatidylglycerol (dioctadecanoyl, n-C18:0) <-> cardiolipin (tetraoctadecanoyl, n-C18:0) + Glycerol | cytoplasm | 2.7.8.- | Klebsiella_pneumoniae_CHS222__.RAST.CDS.454 or Klebsiella_pneumoniae_CHS222__.RAST.CDS.4373 | -
anteisopentadecanoyl-cardiolipin synthase | 2 Phosphatidylglycerol (12-methyl-tetradecanoyl, anteiso-C15) <-> cardiolipin (12-methyl-tetradecanoyl, anteiso-C15) + Glycerol | cytoplasm | 2.7.8.- | Klebsiella_pneumoniae_CHS222__.RAST.CDS.454 or Klebsiella_pneumoniae_CHS222__.RAST.CDS.4373 | -
anteisoheptadecanoyl-cardiolipin synthase | 2 Phosphatidylglycerol (14-methyl-hexadecanoyl, anteiso-C17) <-> cardiolipin (14-methyl-hexadecanoyl, anteiso-C17) + Glycerol | cytoplasm | 2.7.8.- | Klebsiella_pneumoniae_CHS222__.RAST.CDS.4373 or Klebsiella_pneumoniae_CHS222__.RAST.CDS.454 | -
isotetradecanoyl-cardiolipin synthase | 2 Phosphatidylglycerol (12-methyltridecanoyl, iso-C14) <-> cardiolipin (12-methyl-tridecanoyl, iso-C14) + Glycerol | cytoplasm | 2.7.8.- | Klebsiella_pneumoniae_CHS222__.RAST.CDS.454 or Klebsiella_pneumoniae_CHS222__.RAST.CDS.4373 | -
isopentadecanoyl-cardiolipin synthase | 2 Phosphatidylglycerol (13-methyltetradecanoyl, iso-C15) <-> cardiolipin (13-methyl-tetradecanoyl, iso-C15) + Glycerol | cytoplasm | 2.7.8.- | Klebsiella_pneumoniae_CHS222__.RAST.CDS.454 or Klebsiella_pneumoniae_CHS222__.RAST.CDS.4373 | -
isohexadecanoyl-cardiolipin synthase | 2 Phosphatidylglycerol (14-methylpentadecanoyl, iso-C16) <-> cardiolipin (14-methyl-pentadecanoyl, iso-C16) + Glycerol | cytoplasm | 2.7.8.- | Klebsiella_pneumoniae_CHS222__.RAST.CDS.4373 or Klebsiella_pneumoniae_CHS222__.RAST.CDS.454 | -
isoheptadecanoyl-cardiolipin synthase | 2 Phosphatidylglycerol (15-methyl-hexadecanoyl, iso-C17) <-> cardiolipin (15-methyl-hexadecanoyl, iso-C17) + Glycerol | cytoplasm | 2.7.8.- | Klebsiella_pneumoniae_CHS222__.RAST.CDS.4373 or Klebsiella_pneumoniae_CHS222__.RAST.CDS.454 | -
Glycerol dehydratase | Glycerol -> 3-Hydroxypropanal + H2O | cytoplasm | 4.2.1.30 | - | -
Glycerol dehydrogenase | Glycerol + NAD+ -> glycerone + H+ + NADH | cytoplasm | 1.1.1.6 | Klebsiella_pneumoniae_CHS222__.RAST.CDS.2056 or Klebsiella_pneumoniae_CHS222__.RAST.CDS.2827 or Klebsiella_pneumoniae_CHS222__.RAST.CDS.4186 | -
dihydroxyacetone kinase | ATP + glycerone -> ADP + Dihydroxyacetone phosphate + H+ | cytoplasm | 2.7.1.29 | Klebsiella_pneumoniae_CHS222__.RAST.CDS.2061 | -
Alkaline Phosphatase | Dihydroxyacetone phosphate + H2O -> glycerone + phosphate | cytoplasm | 3.1.3.1 | Klebsiella_pneumoniae_CHS222__.RAST.CDS.3791 | -
Glycerol-3-Phosphate Dehydrogenase (NAD) | Glycerol 3-phosphate + NAD+ <-> Dihydroxyacetone phosphate + H+ + NADH | cytoplasm | 1.1.1.94 | Klebsiella_pneumoniae_CHS222__.RAST.CDS.2538 | -
Glycerol Kinase | ATP + Glycerol -> ADP + Glycerol 3-phosphate + H+ | cytoplasm | 2.7.1.30 | Klebsiella_pneumoniae_CHS222__.RAST.CDS.2597 | -
glycerol-3-phosphate acyltransferase (C12:0) | Dodecanoyl-ACP (n-C12:0ACP) + Glycerol 3-phosphate -> 1-acyl-sn-glycerol 3-phosphate(2-) + acyl carrier protein | cytoplasm | 2.3.1.15 | Klebsiella_pneumoniae_CHS222__.RAST.CDS.2998 or (Klebsiella_pneumoniae_CHS222__.RAST.CDS.2023 and Klebsiella_pneumoniae_CHS222__.RAST.CDS.4692) | -
1-tetradecanoyl-sn-glycerol 3-phosphate O-acyltransferase (n-C12:0) | 1-acyl-sn-glycerol 3-phosphate(2-) + Dodecanoyl-ACP (n-C12:0ACP) -> acyl carrier protein + 1,2-didodecanoyl-sn-glycerol 3-phosphate | cytoplasm | 2.3.1.51 | Klebsiella_pneumoniae_CHS222__.RAST.CDS.1995 | -
CDP-diacylglycerol synthetase (n-C12:0) | CTP + H+ + 1,2-didodecanoyl-sn-glycerol 3-phosphate -> CDP-1,2-didodecanoylglycerol + Diphosphate | cytoplasm | 2.7.7.41 | Klebsiella_pneumoniae_CHS222__.RAST.CDS.3647 | -
CDP-Diacylglycerol pyrophostatase (n-C12:0) | CDP-1,2-didodecanoylglycerol + H2O -> CMP + 2 H+ + 1,2-didodecanoyl-sn-glycerol 3-phosphate | cytoplasm | 3.6.1.26 | Klebsiella_pneumoniae_CHS222__.RAST.CDS.2593 | -
Phosphatidylglycerol synthase (n-C12:0) | CDP-1,2-didodecanoylglycerol + Glycerol 3-phosphate -> CMP + H+ + Phosphatidylglycerophosphate (didodecanoyl, n-C12:0) | cytoplasm | 2.7.8.5 | Klebsiella_pneumoniae_CHS222__.RAST.CDS.695 | -
phosphatidylglycerol phosphate phosphatase (n-C14:0) | H2O + Phosphatidylglycerophosphate (didodecanoyl, n-C12:0) -> Phosphatidylglycerol (didodecanoyl, n-C12:0) + phosphate | cytoplasm | 3.1.3.27 | Klebsiella_pneumoniae_CHS222__.RAST.CDS.3839 or Klebsiella_pneumoniae_CHS222__.RAST.CDS.4897 | -
Phosphatidylserine syntase (n-C12:0) | CDP-1,2-didodecanoylglycerol + L-serine -> CMP + H+ + phosphatidylserine (didodecanoyl, n-C12:0) | cytoplasm | 2.7.8.8 | Klebsiella_pneumoniae_CHS222__.RAST.CDS.1388 | -
Phosphatidylserine decarboxylase (n-C12:0) | H+ + phosphatidylserine (didodecanoyl, n-C12:0) -> CO2 + phosphatidylethanolamine (didodecanoyl, n-C12:0) | cytoplasm | 4.1.1.65 | Klebsiella_pneumoniae_CHS222__.RAST.CDS.3143 | -
Lysophospholipase L1 (2-acylglycerophosphotidate, n-C12:0) | 1-acyl-sn-glycerol 3-phosphate(2-) + H2O -> laurate + Glycerol 3-phosphate + H+ | cytoplasm | 3.1.1.5 | Klebsiella_pneumoniae_CHS222__.RAST.CDS.2900 | -
glycerol-3-phosphate acyltransferase (C14:0) | Glycerol 3-phosphate + Myristoyl-ACP (n-C14:0ACP) -> 1-tetradecanoyl-sn-glycerol 3-phosphate + acyl carrier protein | cytoplasm | 2.3.1.15 | Klebsiella_pneumoniae_CHS222__.RAST.CDS.2998 or (Klebsiella_pneumoniae_CHS222__.RAST.CDS.2023 and Klebsiella_pneumoniae_CHS222__.RAST.CDS.4692) | -
1-tetradecanoyl-sn-glycerol 3-phosphate O-acyltransferase (n-C14:0) | 1-tetradecanoyl-sn-glycerol 3-phosphate + Myristoyl-ACP (n-C14:0ACP) -> acyl carrier protein + 1,2-ditetradecanoyl-sn-glycerol 3-phosphate | cytoplasm | 2.3.1.51 | Klebsiella_pneumoniae_CHS222__.RAST.CDS.1995 | -
Lysophospholipase L1 (2-acylglycerophosphotidate, n-C14:0) | 1-tetradecanoyl-sn-glycerol 3-phosphate + H2O -> Glycerol 3-phosphate + H+ + tetradecanoate (n-C14:0) | cytoplasm | 3.1.1.5 | Klebsiella_pneumoniae_CHS222__.RAST.CDS.2900 | -
glycerol-3-phosphate acyltransferase (C14:1) | Glycerol 3-phosphate + cis-tetradec-7-enoyl-[acyl-carrier protein] (n-C14:1) -> 1-tetradec-7-enoyl-sn-glycerol 3-phosphate + acyl carrier protein | cytoplasm | 2.3.1.15 | Klebsiella_pneumoniae_CHS222__.RAST.CDS.2998 or (Klebsiella_pneumoniae_CHS222__.RAST.CDS.2023 and Klebsiella_pneumoniae_CHS222__.RAST.CDS.4692) | -
1-tetradec-7-enoyl-sn-glycerol 3-phosphate O-acyltransferase (n-C14:1) | 1-tetradec-7-enoyl-sn-glycerol 3-phosphate + cis-tetradec-7-enoyl-[acyl-carrier protein] (n-C14:1) -> acyl carrier protein + 1,2-ditetradec-7-enoyl-sn-glycerol 3-phosphate | cytoplasm | 2.3.1.51 | Klebsiella_pneumoniae_CHS222__.RAST.CDS.1995 | -
CDP-diacylglycerol synthetase (n-C14:1) | CTP + H+ + 1,2-ditetradec-7-enoyl-sn-glycerol 3-phosphate -> CDP-1,2-ditetradec-7-enoylglycerol + Diphosphate | cytoplasm | 2.7.7.41 | Klebsiella_pneumoniae_CHS222__.RAST.CDS.3647 | -
CDP-Diacylglycerol pyrophostatase (n-C14:1) | CDP-1,2-ditetradec-7-enoylglycerol + H2O -> CMP + 2 H+ + 1,2-ditetradec-7-enoyl-sn-glycerol 3-phosphate | cytoplasm | 3.6.1.26 | Klebsiella_pneumoniae_CHS222__.RAST.CDS.2593 | -
Phosphatidylglycerol synthase (n-C14:1) | CDP-1,2-ditetradec-7-enoylglycerol + Glycerol 3-phosphate -> CMP + H+ + Phosphatidylglycerophosphate (ditetradec-7-enoyl, n-C14:1) | cytoplasm | 2.7.8.5 | Klebsiella_pneumoniae_CHS222__.RAST.CDS.695 | -
phosphatidylglycerol phosphate phosphatase (n-C14:1) | H2O + Phosphatidylglycerophosphate (ditetradec-7-enoyl, n-C14:1) -> Phosphatidylglycerol (ditetradec-7-enoyl, n-C14:1) + phosphate | cytoplasm | 3.1.3.27 | Klebsiella_pneumoniae_CHS222__.RAST.CDS.3839 or Klebsiella_pneumoniae_CHS222__.RAST.CDS.4897 | -
Phosphatidylserine syntase (n-C14:1) | CDP-1,2-ditetradec-7-enoylglycerol + L-serine -> CMP + H+ + phosphatidylserine (ditetradec-7-enoyl, n-C14:1) | cytoplasm | 2.7.8.8 | Klebsiella_pneumoniae_CHS222__.RAST.CDS.1388 | -
Phosphatidylserine decarboxylase (n-C14:1) | H+ + phosphatidylserine (ditetradec-7-enoyl, n-C14:1) -> CO2 + phosphatidylethanolamine (ditetradec-7-enoyl, n-C14:1) | cytoplasm | 4.1.1.65 | Klebsiella_pneumoniae_CHS222__.RAST.CDS.3143 | -
Lysophospholipase L1 (2-acylglycerophosphotidate, n-C14:1) | 1-tetradec-7-enoyl-sn-glycerol 3-phosphate + H2O -> Glycerol 3-phosphate + H+ + tetradecenoate (n-C14:1) | cytoplasm | 3.1.1.5 | Klebsiella_pneumoniae_CHS222__.RAST.CDS.2900 | -
glycerol-3-phosphate acyltransferase (C16:0) | Glycerol 3-phosphate + Palmitoyl-ACP (n-C16:0ACP) -> 1-hexadecanoyl-sn-glycerol 3-phosphate + acyl carrier protein | cytoplasm | 2.3.1.15 | Klebsiella_pneumoniae_CHS222__.RAST.CDS.2998 or (Klebsiella_pneumoniae_CHS222__.RAST.CDS.4692 and Klebsiella_pneumoniae_CHS222__.RAST.CDS.2023) | -
palmitoyl-1-acylglycerol-3-phosphate O-acyltransferase | 1-hexadecanoyl-sn-glycerol 3-phosphate + Palmitoyl-CoA (n-C16:0CoA) -> CoA + 1,2-dihexadecanoyl-sn-glycerol 3-phosphate | cytoplasm | 2.3.1.51 | Klebsiella_pneumoniae_CHS222__.RAST.CDS.1995 | -
CDP-diacylglycerol synthetase (n-C16:0) | CTP + H+ + 1,2-dihexadecanoyl-sn-glycerol 3-phosphate -> CDP-1,2-dihexadecanoylglycerol + Diphosphate | cytoplasm | 2.7.7.41 | Klebsiella_pneumoniae_CHS222__.RAST.CDS.3647 | -
CDP-Diacylglycerol pyrophostatase (n-C16:0) | CDP-1,2-dihexadecanoylglycerol + H2O -> CMP + 2 H+ + 1,2-dihexadecanoyl-sn-glycerol 3-phosphate | cytoplasm | 3.6.1.26 | Klebsiella_pneumoniae_CHS222__.RAST.CDS.2593 | -
Phosphatidylglycerol synthase (n-C16:0) | CDP-1,2-dihexadecanoylglycerol + Glycerol 3-phosphate -> CMP + H+ + Phosphatidylglycerophosphate (dihexadecanoyl, n-C16:0) | cytoplasm | 2.7.8.5 | Klebsiella_pneumoniae_CHS222__.RAST.CDS.695 | -
phosphatidylglycerol phosphate phosphatase (n-C16:0) | H2O + Phosphatidylglycerophosphate (dihexadecanoyl, n-C16:0) -> Phosphatidylglycerol (dihexadecanoyl, n-C16:0) + phosphate | cytoplasm | 3.1.3.27 | Klebsiella_pneumoniae_CHS222__.RAST.CDS.3839 or Klebsiella_pneumoniae_CHS222__.RAST.CDS.4897 | -
Phosphatidylserine syntase (n-C16:0) | CDP-1,2-dihexadecanoylglycerol + L-serine -> CMP + H+ + phosphatidylserine (dihexadecanoyl, n-C16:0) | cytoplasm | 2.7.8.8 | Klebsiella_pneumoniae_CHS222__.RAST.CDS.1388 | -
Phosphatidylserine decarboxylase (n-C16:0) | H+ + phosphatidylserine (dihexadecanoyl, n-C16:0) -> CO2 + phosphatidylethanolamine (dihexadecanoyl, n-C16:0) | cytoplasm | 4.1.1.65 | Klebsiella_pneumoniae_CHS222__.RAST.CDS.3143 | -
1-hexadecanoyl-sn-glycerol 3-phosphate O-acyltransferase (n-C16:0) | 1-hexadecanoyl-sn-glycerol 3-phosphate + Palmitoyl-ACP (n-C16:0ACP) -> acyl carrier protein + 1,2-dihexadecanoyl-sn-glycerol 3-phosphate | cytoplasm | 2.3.1.51 | Klebsiella_pneumoniae_CHS222__.RAST.CDS.1995 | -
Lysophospholipase L1 (2-acylglycerophosphotidate, n-C16:0) | 1-hexadecanoyl-sn-glycerol 3-phosphate + H2O -> Glycerol 3-phosphate + H+ + Hexadecanoate (n-C16:0) | cytoplasm | 3.1.1.5 | Klebsiella_pneumoniae_CHS222__.RAST.CDS.2900 | -
glycerol-3-phosphate acyltransferase (C16:1) | Glycerol 3-phosphate + cis-hexadec-9-enoyl-[acyl-carrier protein] (n-C16:1) -> 1-hexadec-9-enoyl-sn-glycerol 3-phosphate + acyl carrier protein | cytoplasm | 2.3.1.15 | Klebsiella_pneumoniae_CHS222__.RAST.CDS.2998 or (Klebsiella_pneumoniae_CHS222__.RAST.CDS.2023 and Klebsiella_pneumoniae_CHS222__.RAST.CDS.4692) | -
1-hexadec-7-enoyl-sn-glycerol 3-phosphate O-acyltransferase (n-C16:1) | 1-hexadec-9-enoyl-sn-glycerol 3-phosphate + cis-hexadec-9-enoyl-[acyl-carrier protein] (n-C16:1) -> acyl carrier protein + 1,2-dihexadec-9-enoyl-sn-glycerol 3-phosphate | cytoplasm | 2.3.1.51 | Klebsiella_pneumoniae_CHS222__.RAST.CDS.1995 | -
CDP-diacylglycerol synthetase (n-C16:1) | CTP + H+ + 1,2-dihexadec-9-enoyl-sn-glycerol 3-phosphate -> CDP-1,2-dihexadec-9-enoylglycerol + Diphosphate | cytoplasm | 2.7.7.41 | Klebsiella_pneumoniae_CHS222__.RAST.CDS.3647 | -
CDP-Diacylglycerol pyrophostatase (n-C16:1) | CDP-1,2-dihexadec-9-enoylglycerol + H2O -> CMP + 2 H+ + 1,2-dihexadec-9-enoyl-sn-glycerol 3-phosphate | cytoplasm | 3.6.1.26 | Klebsiella_pneumoniae_CHS222__.RAST.CDS.2593 | -
Phosphatidylglycerol synthase (n-C16:1) | CDP-1,2-dihexadec-9-enoylglycerol + Glycerol 3-phosphate -> CMP + H+ + Phosphatidylglycerophosphate (dihexadec-9-enoyl, n-C16:1) | cytoplasm | 2.7.8.5 | Klebsiella_pneumoniae_CHS222__.RAST.CDS.695 | -
phosphatidylglycerol phosphate phosphatase (n-C16:1) | H2O + Phosphatidylglycerophosphate (dihexadec-9-enoyl, n-C16:1) -> Phosphatidylglycerol (dihexadec-9-enoyl, n-C16:1) + phosphate | cytoplasm | 3.1.3.27 | Klebsiella_pneumoniae_CHS222__.RAST.CDS.3839 or Klebsiella_pneumoniae_CHS222__.RAST.CDS.4897 | -
Phosphatidylserine syntase (n-C16:1) | CDP-1,2-dihexadec-9-enoylglycerol + L-serine -> CMP + H+ + phosphatidylserine (dihexadec-9-enoyl, n-C16:1) | cytoplasm | 2.7.8.8 | Klebsiella_pneumoniae_CHS222__.RAST.CDS.1388 | -
Phosphatidylserine decarboxylase (n-C16:1) | H+ + phosphatidylserine (dihexadec-9-enoyl, n-C16:1) -> CO2 + phosphatidylethanolamine (dihexadec-9enoyl, n-C16:1) | cytoplasm | 4.1.1.65 | Klebsiella_pneumoniae_CHS222__.RAST.CDS.3143 | -
Lysophospholipase L1 (2-acylglycerophosphotidate, n-C16:1) | 1-hexadec-9-enoyl-sn-glycerol 3-phosphate + H2O -> Glycerol 3-phosphate + H+ + Hexadecenoate (n-C16:1) | cytoplasm | 3.1.1.5 | Klebsiella_pneumoniae_CHS222__.RAST.CDS.2900 | -
glycerol-3-phosphate acyltransferase (C18:0) | Glycerol 3-phosphate + Octadecanoyl-ACP (n-C18:0ACP) -> 1-octadecanoyl-sn-glycerol 3-phosphate + acyl carrier protein | cytoplasm | 2.3.1.15 | Klebsiella_pneumoniae_CHS222__.RAST.CDS.2998 or (Klebsiella_pneumoniae_CHS222__.RAST.CDS.2023 and Klebsiella_pneumoniae_CHS222__.RAST.CDS.4692) | -
stearoyl-1-acylglycerol-3-phosphate O-acyltransferase | 1-octadecanoyl-sn-glycerol 3-phosphate + Stearoyl-CoA (n-C18:0CoA) -> CoA + 1,2-dioctadecanoyl-sn-glycerol 3-phosphate | cytoplasm | 2.3.1.51 | Klebsiella_pneumoniae_CHS222__.RAST.CDS.1995 | -
CDP-diacylglycerol synthetase (n-C18:0) | CTP + H+ + 1,2-dioctadecanoyl-sn-glycerol 3-phosphate -> CDP-1,2-dioctadecanoylglycerol + Diphosphate | cytoplasm | 2.7.7.41 | Klebsiella_pneumoniae_CHS222__.RAST.CDS.3647 | -
CDP-Diacylglycerol pyrophostatase (n-C18:0) | CDP-1,2-dioctadecanoylglycerol + H2O -> CMP + 2 H+ + 1,2-dioctadecanoyl-sn-glycerol 3-phosphate | cytoplasm | 3.6.1.26 | Klebsiella_pneumoniae_CHS222__.RAST.CDS.2593 | -
Phosphatidylglycerol synthase (n-C18:0) | CDP-1,2-dioctadecanoylglycerol + Glycerol 3-phosphate -> CMP + H+ + Phosphatidylglycerophosphate (dioctadecanoyl, n-C18:0) | cytoplasm | 2.7.8.5 | Klebsiella_pneumoniae_CHS222__.RAST.CDS.695 | -
phosphatidylglycerol phosphate phosphatase (n-C18:0) | H2O + Phosphatidylglycerophosphate (dioctadecanoyl, n-C18:0) -> Phosphatidylglycerol (dioctadecanoyl, n-C18:0) + phosphate | cytoplasm | 3.1.3.27 | Klebsiella_pneumoniae_CHS222__.RAST.CDS.3839 or Klebsiella_pneumoniae_CHS222__.RAST.CDS.4897 | -
Phosphatidylserine syntase (n-C18:0) | CDP-1,2-dioctadecanoylglycerol + L-serine -> CMP + H+ + phosphatidylserine (dioctadecanoyl, n-C18:0) | cytoplasm | 2.7.8.8 | Klebsiella_pneumoniae_CHS222__.RAST.CDS.1388 | -
Phosphatidylserine decarboxylase (n-C18:0) | H+ + phosphatidylserine (dioctadecanoyl, n-C18:0) -> CO2 + phosphatidylethanolamine (dioctadecanoyl, n-C18:0) | cytoplasm | 4.1.1.65 | Klebsiella_pneumoniae_CHS222__.RAST.CDS.3143 | -
1-octadecanoyl-sn-glycerol 3-phosphate O-acyltransferase (n-C18:0) | 1-octadecanoyl-sn-glycerol 3-phosphate + Octadecanoyl-ACP (n-C18:0ACP) -> acyl carrier protein + 1,2-dioctadecanoyl-sn-glycerol 3-phosphate | cytoplasm | 2.3.1.51 | Klebsiella_pneumoniae_CHS222__.RAST.CDS.1995 | -
Lysophospholipase L1 (2-acylglycerophosphotidate, n-C18:0) | 1-octadecanoyl-sn-glycerol 3-phosphate + H2O -> Glycerol 3-phosphate + H+ + octadecanoate (n-C18:0) | cytoplasm | 3.1.1.5 | Klebsiella_pneumoniae_CHS222__.RAST.CDS.2900 | -
glycerol-3-phosphate acyltransferase (C18:1) | Glycerol 3-phosphate + cis-octadec-11-enoyl-[acyl-carrier protein] (n-C18:1) -> 1-octadec-11-enoyl-sn-glycerol 3-phosphate + acyl carrier protein | cytoplasm | 2.3.1.15 | Klebsiella_pneumoniae_CHS222__.RAST.CDS.2998 or (Klebsiella_pneumoniae_CHS222__.RAST.CDS.2023 and Klebsiella_pneumoniae_CHS222__.RAST.CDS.4692) | -
1-octadec-7-enoyl-sn-glycerol 3-phosphate O-acyltransferase (n-C18:1) | 1-octadec-11-enoyl-sn-glycerol 3-phosphate + cis-octadec-11-enoyl-[acyl-carrier protein] (n-C18:1) -> acyl carrier protein + 1,2-dioctadec-11-enoyl-sn-glycerol 3-phosphate | cytoplasm | 2.3.1.51 | Klebsiella_pneumoniae_CHS222__.RAST.CDS.1995 | -
CDP-diacylglycerol synthetase (n-C18:1) | CTP + H+ + 1,2-dioctadec-11-enoyl-sn-glycerol 3-phosphate -> CDP-1,2-dioctadec-11-enoylglycerol + Diphosphate | cytoplasm | 2.7.7.41 | Klebsiella_pneumoniae_CHS222__.RAST.CDS.3647 | -
CDP-Diacylglycerol pyrophostatase (n-C18:1) | CDP-1,2-dioctadec-11-enoylglycerol + H2O -> CMP + 2 H+ + 1,2-dioctadec-11-enoyl-sn-glycerol 3-phosphate | cytoplasm | 3.6.1.26 | Klebsiella_pneumoniae_CHS222__.RAST.CDS.2593 | -
Phosphatidylglycerol synthase (n-C18:1) | CDP-1,2-dioctadec-11-enoylglycerol + Glycerol 3-phosphate -> CMP + H+ + Phosphatidylglycerophosphate (dioctadec-11-enoyl, n-C18:1) | cytoplasm | 2.7.8.5 | Klebsiella_pneumoniae_CHS222__.RAST.CDS.695 | -
phosphatidylglycerol phosphate phosphatase (n-C18:1) | H2O + Phosphatidylglycerophosphate (dioctadec-11-enoyl, n-C18:1) -> Phosphatidylglycerol (dioctadec-11-enoyl, n-C18:1) + phosphate | cytoplasm | 3.1.3.27 | Klebsiella_pneumoniae_CHS222__.RAST.CDS.3839 or Klebsiella_pneumoniae_CHS222__.RAST.CDS.4897 | -
Phosphatidylserine syntase (n-C18:1) | CDP-1,2-dioctadec-11-enoylglycerol + L-serine -> CMP + H+ + phosphatidylserine (dioctadec-11-enoyl, n-C18:1) | cytoplasm | 2.7.8.8 | Klebsiella_pneumoniae_CHS222__.RAST.CDS.1388 | -
Phosphatidylserine decarboxylase (n-C18:1) | H+ + phosphatidylserine (dioctadec-11-enoyl, n-C18:1) -> CO2 + phosphatidylethanolamine (dioctadec-11-enoyl, n-C18:1) | cytoplasm | 4.1.1.65 | Klebsiella_pneumoniae_CHS222__.RAST.CDS.3143 | -
Lysophospholipase L1 (2-acylglycerophosphotidate, n-C18:1) | 1-octadec-11-enoyl-sn-glycerol 3-phosphate + H2O -> Glycerol 3-phosphate + H+ + octadecenoate (n-C18:1) | cytoplasm | 3.1.1.5 | Klebsiella_pneumoniae_CHS222__.RAST.CDS.2900 | -
anteisopentadecanoyl-glycerol-3-phosphate O-acyltransferase | fa4coa,Anteiso-C15:0 CoA Anteisopentadecanoyl-CoA + Glycerol 3-phosphate + H+ -> 1-anteisopentadecanoyl-sn-glycerol 3-phosphate (12-methyl-tetradecanoyl, anteiso-C15) + CoA | cytoplasm | 2.3.1.15 | Klebsiella_pneumoniae_CHS222__.RAST.CDS.2998 or (Klebsiella_pneumoniae_CHS222__.RAST.CDS.2023 and Klebsiella_pneumoniae_CHS222__.RAST.CDS.4692) | -
anteisopentadecanoyl-1-acylglycerol-3-phosphate O-acyltransferase | 1-anteisopentadecanoyl-sn-glycerol 3-phosphate (12-methyl-tetradecanoyl, anteiso-C15) + fa4coa,Anteiso-C15:0 CoA Anteisopentadecanoyl-CoA -> CoA + H+ + 1,2-dianteisopentadecanoyl-sn-glycerol 3-phosphate (12-methyl-tetradecanoyl, anteiso-C15) | cytoplasm | 2.3.1.51 | Klebsiella_pneumoniae_CHS222__.RAST.CDS.1995 | -
anteisopentadecanoyl-phosphatidate cytidylyltransferase | CTP + H+ + 1,2-dianteisopentadecanoyl-sn-glycerol 3-phosphate (12-methyl-tetradecanoyl, anteiso-C15) -> CDP-1,2-dianteisopentadecanoylglycerol (12-methyl-tetradecanoyl, anteiso-C15) + Diphosphate | cytoplasm | 2.7.7.41 | Klebsiella_pneumoniae_CHS222__.RAST.CDS.3647 | -
anteisopentadecanoyl-CDPdiacylglycerolsn-glycerol-3-phosphate 3-phosphatidyltransferase | CDP-1,2-dianteisopentadecanoylglycerol (12-methyl-tetradecanoyl, anteiso-C15) + Glycerol 3-phosphate -> CMP + H+ + Phosphatidylglycerophosphate (12-methyl-tetradecanoyl, anteiso-C15) | cytoplasm | 2.7.8.5 | Klebsiella_pneumoniae_CHS222__.RAST.CDS.695 | -
anteisopentadecanoyl-Phosphatidylglycerophosphate phosphohydrolase | H2O + Phosphatidylglycerophosphate (12-methyl-tetradecanoyl, anteiso-C15) -> Phosphatidylglycerol (12-methyl-tetradecanoyl, anteiso-C15) + phosphate | cytoplasm | 3.1.3.27 | Klebsiella_pneumoniae_CHS222__.RAST.CDS.3839 or Klebsiella_pneumoniae_CHS222__.RAST.CDS.4897 | -
anteisopentadecanoyl-CDPdiacylglycerol-serine O-phosphatidyltransferase | CDP-1,2-dianteisopentadecanoylglycerol (12-methyl-tetradecanoyl, anteiso-C15) + L-serine -> CMP + H+ + Phosphatidylserine (12-methyl-tetradecanoyl, anteiso-C15) | cytoplasm | 2.7.8.8 | Klebsiella_pneumoniae_CHS222__.RAST.CDS.1388 | -
anteisopentadecanoyl-phosphatidylserine decarboxylase | H+ + Phosphatidylserine (12-methyl-tetradecanoyl, anteiso-C15) -> CO2 + Phosphatidylethanolamine (12-methyl-tetradecanoyl, anteiso-C15) | cytoplasm | 4.1.1.65 | Klebsiella_pneumoniae_CHS222__.RAST.CDS.3143 | -

Subsystem: Glycerophospholipid metabolism